Organism: Breznakia blatticola. Proteins placed by automatic annotation (unreviewed entries).

Sub-pathway: phosphatidylglycerol from CDP-diacylglycerol
Step 1 of 2: CDP-diacylglycerol--glycerol-3-phosphate 1-phosphatidyltransferase (EC 2.7.8.5). Genes: EDD63_1086 (A0A4R8A292)
  a CDP-1,2-diacyl-sn-glycerol + sn-glycerol 3-phosphate = a 1,2-diacyl-sn-glycero-3-phospho-(1'-sn-glycero-3'-phosphate) + CMP + H(+) [RHEA:12593]

Pathway: phosphatidylglycerol biosynthesis (phospholipid metabolism) in Breznakia blatticola.
